Organism: Lotus japonicus
Source: MapMan bin assignment (PLAZA 5.0)

Genes assigned to this bin (1):
- Lj1g0010332

MapMan bin: Cell cycle organisation > organelle division > plastid division > FtsZ prokaryotic-tubulin filaments > component FtsZ2
Identifier: 13.6.1.1.2
Parent bin: Cell cycle organisation > organelle division > plastid division > FtsZ prokaryotic-tubulin filaments
